Organism: Treponema succinifaciens DSM 2489. Proteins placed by automatic annotation (unreviewed entries).

Sub-pathway: L-asparagine from L-aspartate (ammonia route)
Step 1 of 1: aspartate--ammonia ligase (EC 6.3.1.1). Genes: asnA (Tresu_1490, F2NS89)
  L-aspartate + NH4(+) + ATP = L-asparagine + AMP + diphosphate + H(+) [RHEA:11372]

Pathway: L-asparagine biosynthesis (amino-acid biosynthesis) in Treponema succinifaciens DSM 2489.
